S-adenosyl-L-methionine biosynthesis in Parasedimentitalea huanghaiensis

Class: Amino-acid biosynthesis. Proteins placed by automatic annotation (unreviewed entries).

Sub-pathway: S-adenosyl-L-methionine from L-methionine
Step 1 of 1: methionine adenosyltransferase (EC 2.5.1.6). Genes: metK (GO984_03905, A0A6L6WEC9)
  L-methionine + ATP + H2O = S-adenosyl-L-methionine + phosphate + diphosphate [RHEA:21080]
